NAD(+) biosynthesis in Desulfobacula toluolica Tol2

Class: Cofactor biosynthesis. Proteins placed by automatic annotation (unreviewed entries).

Sub-pathway: iminoaspartate from L-aspartate (oxidase route)
Step 1 of 1: L-aspartate oxidase (EC 1.4.3.16). Genes: nadB (TOL2_C37080, K0NMF4)
  L-aspartate + O2 = iminosuccinate + H2O2 [RHEA:25876]

Sub-pathway: nicotinate D-ribonucleotide from nicotinate
Step 1 of 1: nicotinate phosphoribosyltransferase (EC 6.3.4.21). Genes: pncB (TOL2_C00230, K0NEZ9)
  5-phospho-alpha-D-ribose 1-diphosphate + nicotinate + ATP + H2O = nicotinate beta-D-ribonucleotide + ADP + phosphate + diphosphate [RHEA:36163]

Sub-pathway: nicotinate D-ribonucleotide from quinolinate
Step 1 of 1: nicotinate-nucleotide diphosphorylase (carboxylating) (EC 2.4.2.19). Genes: nadC (TOL2_C16520, K0N771)
  nicotinate beta-D-ribonucleotide + CO2 + diphosphate = quinolinate + 5-phospho-alpha-D-ribose 1-diphosphate + 2 H(+) [RHEA:12733]

Sub-pathway: deamido-NAD(+) from nicotinate D-ribonucleotide
Step 1 of 1: nicotinate-nucleotide adenylyltransferase (EC 2.7.7.18). Genes: nadD (TOL2_C31210, K0NAT4)
  nicotinate beta-D-ribonucleotide + ATP + H(+) = deamido-NAD(+) + diphosphate [RHEA:22860]

Sub-pathway: NAD(+) from deamido-NAD(+) (ammonia route)
Step 1 of 1: NAD(+) synthase (EC 6.3.1.5). Genes: nadE (TOL2_C38150, K0NK93)
  deamido-NAD(+) + NH4(+) + ATP = AMP + diphosphate + NAD(+) + H(+) [RHEA:21188]

Not placed at a step:
Other members. Genes: nadA (TOL2_C03450, K0NCU4)
